Organism: Theobroma cacao
Source: PlantRegMap
Method: promoter scan with the factor's binding motif, no further support

Genes with the motif in their promoter (326):
Thecc1EG000296, Thecc1EG000297, Thecc1EG000595, Thecc1EG000635, Thecc1EG000867, Thecc1EG000973, Thecc1EG001005, Thecc1EG001062, Thecc1EG001064, Thecc1EG001127, Thecc1EG001155, Thecc1EG001171, Thecc1EG001338, Thecc1EG001485, Thecc1EG001526, Thecc1EG001537, Thecc1EG001654, Thecc1EG001689, Thecc1EG001716, Thecc1EG001751, Thecc1EG001903, Thecc1EG002161, Thecc1EG002193, Thecc1EG002200, Thecc1EG002430,
Thecc1EG002591, Thecc1EG002644, Thecc1EG002714, Thecc1EG003143, Thecc1EG003328, Thecc1EG003333, Thecc1EG003531, Thecc1EG003744, Thecc1EG004131, Thecc1EG004343, Thecc1EG004384, Thecc1EG004385, Thecc1EG004400, Thecc1EG004430, Thecc1EG004434, Thecc1EG004480, Thecc1EG004521, Thecc1EG004576, Thecc1EG004693, Thecc1EG004694, Thecc1EG004726, Thecc1EG004751, Thecc1EG004975, Thecc1EG005043, Thecc1EG005194,
Thecc1EG005204, Thecc1EG005211, Thecc1EG005212, Thecc1EG005436, Thecc1EG005484, Thecc1EG005577, Thecc1EG005669, Thecc1EG005797, Thecc1EG005798, Thecc1EG006288, Thecc1EG006453, Thecc1EG006455, Thecc1EG006483, Thecc1EG006765, Thecc1EG006804, Thecc1EG006809, Thecc1EG006918, Thecc1EG007034, Thecc1EG007398, Thecc1EG007511, Thecc1EG007678, Thecc1EG007713, Thecc1EG007783, Thecc1EG008076, Thecc1EG008461,
Thecc1EG008612, Thecc1EG008613, Thecc1EG008814, Thecc1EG009638, Thecc1EG009695, Thecc1EG009715, Thecc1EG010207, Thecc1EG010300, Thecc1EG010310, Thecc1EG011653, Thecc1EG011676, Thecc1EG012081, Thecc1EG012087, Thecc1EG012209, Thecc1EG012440, Thecc1EG012921, Thecc1EG013364, Thecc1EG013939, Thecc1EG014102, Thecc1EG014169, Thecc1EG014687, Thecc1EG014710, Thecc1EG014748, Thecc1EG015028, Thecc1EG015168,
Thecc1EG015241, Thecc1EG015280, Thecc1EG015297, Thecc1EG015385, Thecc1EG015539, Thecc1EG015550, Thecc1EG015592, Thecc1EG015733, Thecc1EG015883, Thecc1EG015942, Thecc1EG016064, Thecc1EG016209, Thecc1EG016232, Thecc1EG016466, Thecc1EG016502, Thecc1EG016506, Thecc1EG016616, Thecc1EG016708, Thecc1EG016735, Thecc1EG016972, Thecc1EG017012, Thecc1EG017028, Thecc1EG017068, Thecc1EG017215, Thecc1EG017321,
Thecc1EG018676, Thecc1EG018689, Thecc1EG018793, Thecc1EG018931, Thecc1EG018979, Thecc1EG019061, Thecc1EG019128, Thecc1EG019143, Thecc1EG019192, Thecc1EG019268, Thecc1EG019286, Thecc1EG019381, Thecc1EG019534, Thecc1EG019622, Thecc1EG019914, Thecc1EG020104, Thecc1EG020194, Thecc1EG020200, Thecc1EG020240, Thecc1EG020380, Thecc1EG020388, Thecc1EG020406, Thecc1EG020532, Thecc1EG020535, Thecc1EG020593,
Thecc1EG020766, Thecc1EG021189, Thecc1EG021206, Thecc1EG021309, Thecc1EG021410, Thecc1EG021475, Thecc1EG021729, Thecc1EG021782, Thecc1EG021985, Thecc1EG022043, Thecc1EG022067, Thecc1EG022075, Thecc1EG022151, Thecc1EG022380, Thecc1EG022395, Thecc1EG022502, Thecc1EG022662, Thecc1EG022935, Thecc1EG022974, Thecc1EG023679, Thecc1EG024236, Thecc1EG024323, Thecc1EG024389, Thecc1EG024660, Thecc1EG024913,
Thecc1EG025049, Thecc1EG025123, Thecc1EG025292, Thecc1EG025353, Thecc1EG025357, Thecc1EG025359, Thecc1EG025424, Thecc1EG025533, Thecc1EG025644, Thecc1EG025858, Thecc1EG025908, Thecc1EG026070, Thecc1EG026460, Thecc1EG026789, Thecc1EG026793, Thecc1EG026801, Thecc1EG026848, Thecc1EG027070, Thecc1EG027073, Thecc1EG027167, Thecc1EG027240, Thecc1EG027345, Thecc1EG027823, Thecc1EG028312, Thecc1EG028550,
Thecc1EG028602, Thecc1EG028747, Thecc1EG028975, Thecc1EG029194, Thecc1EG029263, Thecc1EG029308, Thecc1EG029407, Thecc1EG029468, Thecc1EG029515, Thecc1EG029518, Thecc1EG029584, Thecc1EG029987, Thecc1EG030200, Thecc1EG030249, Thecc1EG030561, Thecc1EG030620, Thecc1EG030690, Thecc1EG030701, Thecc1EG030772, Thecc1EG030799, Thecc1EG030826, Thecc1EG030828, Thecc1EG030916, Thecc1EG030924, Thecc1EG030963,
Thecc1EG031095, Thecc1EG031276, Thecc1EG031515, Thecc1EG031623, Thecc1EG031889, Thecc1EG032080, Thecc1EG032081, Thecc1EG032135, Thecc1EG032150, Thecc1EG032235, Thecc1EG032523, Thecc1EG032673, Thecc1EG033469, Thecc1EG034078, Thecc1EG034108, Thecc1EG034273, Thecc1EG034296, Thecc1EG034353, Thecc1EG034443, Thecc1EG034519, Thecc1EG034622, Thecc1EG034633, Thecc1EG034722, Thecc1EG034765, Thecc1EG035045,
Thecc1EG035121, Thecc1EG035202, Thecc1EG035229, Thecc1EG035238, Thecc1EG035314, Thecc1EG035426, Thecc1EG035464, Thecc1EG036236, Thecc1EG036272, Thecc1EG036473, Thecc1EG036805, Thecc1EG036862, Thecc1EG036928, Thecc1EG036994, Thecc1EG037018, Thecc1EG037099, Thecc1EG037305, Thecc1EG037327, Thecc1EG037353, Thecc1EG037494, Thecc1EG037504, Thecc1EG037539, Thecc1EG037680, Thecc1EG037753, Thecc1EG037974,
Thecc1EG038032, Thecc1EG038073, Thecc1EG038074, Thecc1EG038165, Thecc1EG038392, Thecc1EG038513, Thecc1EG039853, Thecc1EG039855, Thecc1EG040014, Thecc1EG040504, Thecc1EG040590, Thecc1EG040592, Thecc1EG040698, Thecc1EG040706, Thecc1EG040835, Thecc1EG040959, Thecc1EG041065, Thecc1EG041122, Thecc1EG041258, Thecc1EG041495, Thecc1EG041730, Thecc1EG042058, Thecc1EG042138, Thecc1EG042249, Thecc1EG042495,
Thecc1EG042587, Thecc1EG042588, Thecc1EG042590, Thecc1EG042624, Thecc1EG042714, Thecc1EG042737, Thecc1EG042738, Thecc1EG042808, Thecc1EG043022, Thecc1EG043125, Thecc1EG043153, Thecc1EG043277, Thecc1EG043361, Thecc1EG043731, Thecc1EG043851, Thecc1EG044043, Thecc1EG044747, Thecc1EG044995, Thecc1EG045610, Thecc1EG046173, Thecc1EG046235, Thecc1EG046407, Thecc1EG046419, Thecc1EG046937, Thecc1EG047063,
Thecc1EG047094

Regulon: Thecc1EG011478 targets
